Dimethylallyl diphosphate biosynthesis in Sulfitobacter undariae

Class: Isoprenoid biosynthesis. Proteins placed by automatic annotation (unreviewed entries).

Sub-pathway: dimethylallyl diphosphate from (2E)-4-hydroxy-3-methylbutenyl diphosphate
Step 1 of 1: 4-hydroxy-3-methylbut-2-enyl diphosphate reductase (EC 1.17.7.4). Genes: ispH (GGR95_000263, A0A7W6H0G0)
  dimethylallyl diphosphate + 2 oxidized [2Fe-2S]-[ferredoxin] + H2O = (2E)-4-hydroxy-3-methylbut-2-enyl diphosphate + 2 reduced [2Fe-2S]-[ferredoxin] + 2 H(+) [RHEA:24825]
  isopentenyl diphosphate + 2 oxidized [2Fe-2S]-[ferredoxin] + H2O = (2E)-4-hydroxy-3-methylbut-2-enyl diphosphate + 2 reduced [2Fe-2S]-[ferredoxin] + 2 H(+) [RHEA:24488]

Sub-pathway: dimethylallyl diphosphate from isopentenyl diphosphate
Step 1 of 1: isopentenyl-diphosphate Delta-isomerase (EC 5.3.3.2). Genes: idi (GGR95_002543, A0A7W6H1L6)
  isopentenyl diphosphate = dimethylallyl diphosphate [RHEA:23284]
